Organism: Eucalyptus grandis
Source: MapMan bin assignment (PLAZA 5.0)

Factor (5):
Eucgr.H03138, LOC104421254, LOC104425383, LOC104427449, LOC104456421

Factor (1):
- LOC104424755 (DNA repair protein RAD16)

Factor (2):
LOC104421195, LOC104441054

MapMan bin: Chromatin organisation > nucleosome remodeling > other chromatin remodeling activities > Rad5/16-like group
Identifier: 12.4.8.3
Parent bin: Chromatin organisation > nucleosome remodeling > other chromatin remodeling activities
Child terms with annotated genes: Chromatin organisation > nucleosome remodeling > other chromatin remodeling activities > Rad5/16-like group > chromatin remodeling factor (Rad5) (5); Chromatin organisation > nucleosome remodeling > other chromatin remodeling activities > Rad5/16-like group > chromatin remodeling factor (Rad5-like) (1); Chromatin organisation > nucleosome remodeling > other chromatin remodeling activities > Rad5/16-like group > chromatin remodeling factor (Ris1) (2)
